Organism: Ignicoccus hospitalis KIN4I, genome GCF_000017945.1 (Crenarchaeota); 3 of 10 orthologous groups of one pathway present.

- MetC, Cystathionine gamma-synthase (COG0626; EC 2.5.1.48): IGNI_RS05670 (WP_012123243.1, 387 aa)
  O-succinyl-L-homoserine + L-cysteine = L,L-cystathionine + succinate + H(+)
- MetE, Methionine synthase II (cobalamin-independent) (COG0620; EC 2.1.1.14): IGNI_RS03860 (WP_012122893.1, 341 aa), IGNI_RS03865 (WP_012122894.1, 332 aa)
  5-methyltetrahydropteroyltri-L-glutamate + L-homocysteine = tetrahydropteroyltri-L-glutamate + L-methionine
- MetK2, Archaeal S-adenosylmethionine synthetase (COG1812; EC 2.5.1.6): IGNI_RS00820 (WP_011998194.1, 401 aa)
  L-methionine + ATP + H2O = S-adenosyl-L-methionine + phosphate + diphosphate
Not found in this genome: ThrA (COG0460), MetA (COG1897), MET2 (COG2021), MET17 (COG2873), MetH1 (COG0646), MetH2 (COG1410), MetK (COG0192)

Pathway or system: Methionine biosynthesis.
